Organism: Capsicum annuum
Source: MapMan bin assignment (PLAZA 5.0)

Electron supply (10):
CAN.G771.78, CAN.G414.10, CAN.G1054.21, CAN.G771.79, CAN.G1272.3, CAN.G1045.51, CAN.G481.67, CAN.G767.45, CAN.G707.22, CAN.G128.141

Delta-9 stearoyl-ACP desaturase (6):
CAN.G833.3, CAN.G136.2, CAN.G373.5, CAN.G321.4, CAN.G115.10, CAN.G1279.3

Delta-12/delta-15 desaturase (20):
CAN.G575.29 CAN.G362.33 CAN.G1559.2 CAN.G575.26 CAN.G575.31 CAN.G575.28 CAN.G575.38 CAN.G575.24 CAN.G1424.13 CAN.G575.35 CAN.G1213.1 CAN.G575.39 CAN.G17.1 CAN.G575.30 CAN.G12.10 CAN.G575.27 CAN.G575.37 CAN.G103.21 CAN.G575.34 CAN.G575.36

Trans-delta-3-hexadecenoic phosphatidylglycerol desaturase (1):
CAN.G337.115

Delta-7/delta-9 desaturase (1):
CAN.G407.81

MapMan bin: Lipid metabolism > fatty acid biosynthesis > fatty acid desaturation
Identifier: 5.1.7
Parent bin: Lipid metabolism > fatty acid biosynthesis
Child terms with annotated genes: Lipid metabolism > fatty acid biosynthesis > fatty acid desaturation > electron supply (10); Lipid metabolism > fatty acid biosynthesis > fatty acid desaturation > delta-9 stearoyl-ACP desaturase (6); Lipid metabolism > fatty acid biosynthesis > fatty acid desaturation > delta-12/delta-15 fatty acid desaturase (FAD2/3/6-8) (20); Lipid metabolism > fatty acid biosynthesis > fatty acid desaturation > trans-delta-3-hexadecenoic acid phosphatidylglycerol desaturase (FAD4) (1); Lipid metabolism > fatty acid biosynthesis > fatty acid desaturation > delta-7/delta-9 fatty acid desaturase (FAD5/ADS) (1)
